Photosynthesis > photophosphorylation > chlororespiration > NADH dehydrogenase-like (NDH) complex > lumen subcomplex L > component PnsL1
Oryza alta, MapMan bin assignment (PLAZA 5.0)

Identifier: 1.1.8.1.4.1
Parent bin: Photosynthesis > photophosphorylation > chlororespiration > NADH dehydrogenase-like (NDH) complex > lumen subcomplex L

Genes assigned to this bin (2):
- GWHGAZTO001816
- GWHGAZTO023390
